# Cytoskeleton organisation > microtubular network > microtubule dynamics > microtubule (MT) plus-end-tracking > MT plus-end-tracking protein (SPR1)

Organism: Cucumis sativus L.
Source: MapMan bin assignment (PLAZA 5.0)

Genes assigned to this bin (2):
- CsaV3_4G005890
- CsaV3_6G033710

Identifier: 20.1.5.1.3
Parent bin: Cytoskeleton organisation > microtubular network > microtubule dynamics > microtubule (MT) plus-end-tracking
